KDO(2)-lipid A biosynthesis in Sphingomonas leidyi

Class: Glycolipid biosynthesis. Proteins placed by automatic annotation (unreviewed entries).

Other members. Genes: acpP (FHR20_001262, A0A7X5ZUR0)
